Gut microbiome atlas model msp_1493: Inositol phosphate metabolism
Organism: unclassified Bacteroides (metagenomic species pangenome msp_1493)
3 reactions.
The model file names no subsystems; reactions are grouped by the subsystem or pathway that their identifiers have in BiGG, VMH, KEGG or MetaCyc, so a group may be only a fragment of its pathway.

1. myo-Inositol 1-phosphate phosphahydrolase, EC 3.1.3.25
   H2O + Inositol 1-phosphate => Phosphate + H+ + L-Inositol  (cytosol)

2. myo-Inositol 4-phosphate phosphahydrolase, EC 3.1.3.25
   H2O + Inositol 4-phosphate => Phosphate + H+ + L-Inositol  (cytosol)

3. ATP:1-Phosphatidyl-1D-myo-inositol 4-phosphotransferase, EC 2.7.1.67
   ATP + 1-Phosphatidyl-myo-inositol => ADP + Phosphatidylinositol 4-phosphate  (cytosol)